# RNA processing > RNA 3'-end processing > mRNA polyadenylation > Cleavage and Polyadenylation Specificity Factor (CPSF) complex > component CPSF100/Ydh1

Organism: Calamus simplicifolius
Source: MapMan bin assignment (PLAZA 5.0)

Genes assigned to this bin (1):
- CALSI_Maker00008471

Identifier: 16.3.1.2.2
Parent bin: RNA processing > RNA 3'-end processing > mRNA polyadenylation > Cleavage and Polyadenylation Specificity Factor (CPSF) complex
